Organism: Streptococcus pneumoniae D39
Source: SPNE373153Cyc 17.0 (computationally predicted pathway/genome database)

Reaction steps:
1. L-glutamate + oxaloacetate => L-aspartate + 2-oxoglutarate (EC 2.6.1.1)
   enzyme: aspartate aminotransferase, encoded by aspC (SPD_1373); located in cytoplasm
2. L-aspartate + ATP => L-aspartyl-4-phosphate + ADP (EC 2.7.2.4)
   enzyme: aspartate kinase, encoded by SPD_0377; located in cytoplasm
3. L-aspartyl-4-phosphate + NADPH + H+ => L-aspartate-semialdehyde + phosphate + NADP+ (EC 1.2.1.11)
   enzyme: aspartate-semialdehyde dehydrogenase, encoded by asd (SPD_0900); located in cytoplasm
4. L-aspartate-semialdehyde + NAD(P)H + H+ => L-homoserine + NAD(P)+ (EC 1.1.1.3)
   enzyme: homoserine dehydrogenase, encoded by hom (SPD_1195); located in cytoplasm
5. L-homoserine + acetyl-CoA => O-acetyl-L-homoserine + coenzyme A (EC 2.3.1.31)
   no enzyme is linked to this step in the database
6. O-acetyl-L-homoserine + hydrogen sulfide => H+ + L-homocysteine + acetate (EC 2.5.1.49)
   enzyme: O-acetylhomoserine aminocarboxypropyltransferase/cysteine synthase, encoded by SPD_1073; located in cytoplasm
7. L-homocysteine + 5-methyl-tetrahydrofolate => L-methionine + tetrahydrofolate (EC 2.1.1.13)
   no enzyme is linked to this step in the database
8. 4 H+ + 5-methyltetrahydropteroyltri-L-glutamate + L-homocysteine => tetrahydropteroyl tri-L-glutamate + L-methionine (EC 2.1.1.14)
   enzyme: 5-methyltetrahydropteroyltriglutamate/homocysteine S-methyltransferase, encoded by metE (SPD_0510); located in cytoplasm

Genes (6): aspC, SPD_0377, asd, hom, SPD_1073, metE

The pathway described above is: superpathway of methionine biosynthesis (by sulfhydrylation)

Identifier: PWY-5345
Pathway class: Methionine Biosynthesis
Sub-pathways: methionine biosynthesis III; homocysteine biosynthesis; homoserine biosynthesis; aspartate biosynthesis
Evidence: computational
